Organism: Chenopodium quinoa
Source: MapMan bin assignment (MapMan store resource 546)

Genes assigned to this bin (14):
aur62041536-ra, aur62011145-ra, aur62041312-ra, aur62001830-ra, aur62024033-ra, aur62041370-ra, aur62009616-ra, aur62026965-ra, aur62009612-ra, aur62009617-ra, aur62001825-ra, aur62001829-ra, aur62041371-ra, aur62013342-ra

MapMan bin: Chromatin organisation > chromatin structure > DNA wrapping > histone (H2B)
Identifier: 12.1.1.2
Parent bin: Chromatin organisation > chromatin structure > DNA wrapping
